# Ribosome - Clarias gariepinus (North African catfish)
KEGG pathway cgar03010
Organism: Clarias gariepinus (North African catfish) (Eukaryotes > Animals > Fishes > Siluriformes)
Genes are placed on KEGG's reference pathway by orthology. The organism may not use every step.
Class: Genetic Information Processing > Translation

Genes
128537081: 5S ribosomal RNA [K01981]
128515423: 5.8S ribosomal RNA [K01986]
128515441: 5.8S ribosomal RNA [K01986]
128515445: 5.8S ribosomal RNA [K01986]
mrpl1 (128509461): large subunit ribosomal protein L1 [K02863]
mrpl10 (128541102): large subunit ribosomal protein L10 [K02864]
rpl10a (128529667): large subunit ribosomal protein L10Ae [K02865]
rpl10 (128510311): large subunit ribosomal protein L10e [K02866]
mrpl11 (128531295): large subunit ribosomal protein L11 [K02867]
rpl11 (128518295): large subunit ribosomal protein L11e [K02868]
rpl12 (128512483): large subunit ribosomal protein L12e [K02870]
rpl13a (128535820): large subunit ribosomal protein L13Ae [K02872]
rpl13 (128543491): large subunit ribosomal protein L13e [K02873]
mrpl14 (128529080): large subunit ribosomal protein L14 [K02874]
rpl14 (128544671): large subunit ribosomal protein L14e [K02875]
mrpl15 (128527689): large subunit ribosomal protein L15 [K02876]
rpl15 (128516080): large subunit ribosomal protein L15e [K02877]
mrpl16 (128506641): large subunit ribosomal protein L16 [K02878]
mrpl17 (128514274): large subunit ribosomal protein L17 [K02879]
mrpl18 (128531478): large subunit ribosomal protein L18 [K02881]
rpl18a (128544515): large subunit ribosomal protein L18Ae [K02882]
rpl18 (128520911): large subunit ribosomal protein L18e [K02883]
rpl19 (128540813): large subunit ribosomal protein L19e [K02885]
mrpl20 (128511217): large subunit ribosomal protein L20 [K02887]
mrpl21 (128542629): large subunit ribosomal protein L21 [K02888]
rpl21 (128513945): large subunit ribosomal protein L21e [K02889]
mrpl22 (128507635): large subunit ribosomal protein L22 [K02890]
128509933: large subunit ribosomal protein L22e [K02891]
rpl22 (128510974): large subunit ribosomal protein L22e [K02891]
rpl22l1 (128514204): large subunit ribosomal protein L22e [K02891]
mrpl23 (128510630): large subunit ribosomal protein L23 [K02892]
rpl23a (128507199): large subunit ribosomal protein L23Ae [K02893]
rpl23 (128544616): large subunit ribosomal protein L23e [K02894]
mrpl24 (128519283): large subunit ribosomal protein L24 [K02895]
rpl24 (128506206): large subunit ribosomal protein L24e [K02896]
rsl24d1 (128539012): large subunit ribosomal protein L24e [K02896]
rpl26 (128515581): large subunit ribosomal protein L26e [K02898]
mrpl27 (128541525): large subunit ribosomal protein L27 [K02899]
rpl27a (128531411): large subunit ribosomal protein L27Ae [K02900]
rpl27 (128544060): large subunit ribosomal protein L27e [K02901]
mrpl28 (128532971): large subunit ribosomal protein L28 [K02902]
rpl28 (128508035): large subunit ribosomal protein L28e [K02903]
rpl29 (128511396): large subunit ribosomal protein L29e [K02905]
mrpl3 (128518405): large subunit ribosomal protein L3 [K02906]
mrpl30 (128524449): large subunit ribosomal protein L30 [K02907]
rpl30 (128518601): large subunit ribosomal protein L30e [K02908]
rpl31 (128523886): large subunit ribosomal protein L31e [K02910]
mrpl32 (128514019): large subunit ribosomal protein L32 [K02911]
rpl32 (128510969): large subunit ribosomal protein L32e [K02912]
mrpl33 (128535967): large subunit ribosomal protein L33 [K02913]
mrpl34 (128513249): large subunit ribosomal protein L34 [K02914]
rpl34 (128532206): large subunit ribosomal protein L34e [K02915]
mrpl35 (128535739): large subunit ribosomal protein L35 [K02916]
rpl35a (128528277): large subunit ribosomal protein L35Ae [K02917]
rpl35 (128507122): large subunit ribosomal protein L35e [K02918]
mrpl36 (128515665): large subunit ribosomal protein L36 [K02919]
rpl36 (128542797): large subunit ribosomal protein L36e [K02920]
rpl37a (128543028): large subunit ribosomal protein L37Ae [K02921]
rpl37 (128507179): large subunit ribosomal protein L37e [K02922]
rpl38 (128541029): large subunit ribosomal protein L38e [K02923]
rpl39 (128531423): large subunit ribosomal protein L39e [K02924]
rpl3 (128544608): large subunit ribosomal protein L3e [K02925]
128545040: large subunit ribosomal protein L3e [K02925]
uba52 (128524572): ubiquitin-large subunit ribosomal protein L40e [K02927]
rpl36a (128511810): large subunit ribosomal protein L44e [K02929]
rpl4 (128527411): large subunit ribosomal protein L4e [K02930]
rpl6 (128530089): large subunit ribosomal protein L6e [K02934]
mrpl12 (128518639): large subunit ribosomal protein L7/L12 [K02935]
rpl7a (128512244): large subunit ribosomal protein L7Ae [K02936]
rpl7 (128513514): large subunit ribosomal protein L7e [K02937]
rpl8 (128524616): large subunit ribosomal protein L8e [K02938]
mrpl9 (128519317): large subunit ribosomal protein L9 [K02939]
rpl9 (128508192): large subunit ribosomal protein L9e [K02940]
rplp0 (128512387): large subunit ribosomal protein LP0 [K02941]
rplp1 (128518819): large subunit ribosomal protein LP1 [K02942]
rplp2a (128527006): large subunit ribosomal protein LP2 [K02943]
rplp2b (128542859): large subunit ribosomal protein LP2 [K02943]
rps10 (128526142): small subunit ribosomal protein S10e [K02947]
mrps11 (128542606): small subunit ribosomal protein S11 [K02948]
rps11 (128544159): small subunit ribosomal protein S11e [K02949]
mrps12 (128507782): small subunit ribosomal protein S12 [K02950]
rps12 (128510888): small subunit ribosomal protein S12e [K02951]
rps13 (128543456): small subunit ribosomal protein S13e [K02953]
mrps14 (128528218): small subunit ribosomal protein S14 [K02954]
rps14 (128507197): small subunit ribosomal protein S14e [K02955]
mrps15 (128520759): small subunit ribosomal protein S15 [K02956]
rps15a (128545003): small subunit ribosomal protein S15Ae [K02957]
rps15 (128542589): small subunit ribosomal protein S15e [K02958]
mrps16 (128511461): small subunit ribosomal protein S16 [K02959]
rps16 (128533895): small subunit ribosomal protein S16e [K02960]
mrps17 (128508048): small subunit ribosomal protein S17 [K02961]
zgc:114188 (128507009): small subunit ribosomal protein S17e [K02962]
rps17 (128542778): small subunit ribosomal protein S17e [K02962]
mrps18c (128507790): small subunit ribosomal protein S18 [K02963]
mrps18a (128533873): small subunit ribosomal protein S18 [K02963]
rps18 (128539596): small subunit ribosomal protein S18e [K02964]
rps19 (128520908): small subunit ribosomal protein S19e [K02966]
mrps2 (128520215): small subunit ribosomal protein S2 [K02967]
rps20 (128526580): small subunit ribosomal protein S20e [K02969]
mrps21 (128515938): small subunit ribosomal protein S21 [K02970]
rps21 (128510491): small subunit ribosomal protein S21e [K02971]
rps23 (128511063): small subunit ribosomal protein S23e [K02973]
rps24 (128529503): small subunit ribosomal protein S24e [K02974]
rps26 (128510518): small subunit ribosomal protein S26e [K02976]
rps26l (128526201): small subunit ribosomal protein S26e [K02976]
rps27a (128508767): ubiquitin-small subunit ribosomal protein S27Ae [K02977]
rps27.1 (128516204): small subunit ribosomal protein S27e [K02978]
rps27.2 (128519974): small subunit ribosomal protein S27e [K02978]
rps27l (128545267): small subunit ribosomal protein S27e [K02978]
rps28 (128513439): small subunit ribosomal protein S28e [K02979]
rps29 (128515209): small subunit ribosomal protein S29e [K02980]
rps2 (128544130): small subunit ribosomal protein S2e [K02981]
faua (128515322): small subunit ribosomal protein S30e [K02983]
rps3a (128508540): small subunit ribosomal protein S3Ae [K02984]
rps3 (128528257): small subunit ribosomal protein S3e [K02985]
rps4x (128531384): small subunit ribosomal protein S4e [K02987]
mrps5 (128535320): small subunit ribosomal protein S5 [K02988]
rps5 (128539045): small subunit ribosomal protein S5e [K02989]
mrps6 (128529101): small subunit ribosomal protein S6 [K02990]
rps6 (128508851): small subunit ribosomal protein S6e [K02991]
mrps7 (128516036): small subunit ribosomal protein S7 [K02992]
rps7 (128515192): small subunit ribosomal protein S7e [K02993]
rps8a (128533733): small subunit ribosomal protein S8e [K02995]
mrps9 (128526149): small subunit ribosomal protein S9 [K02996]
rps9 (128520187): small subunit ribosomal protein S9e [K02997]
rpsa (128526061): small subunit ribosomal protein SAe [K02998]
128508023: guanine nucleotide-binding protein subunit beta-2-like 1 protein [K14753]
rack1 (128531966): guanine nucleotide-binding protein subunit beta-2-like 1 protein [K14753]
mrpl58 (128541396): peptidyl-tRNA hydrolase ICT1 (large subunit ribosomal protein L58) [K15033; EC 3.1.1.29]
aurkaip1 (128510438): aurora kinase A-interacting protein (small subunit ribosomal protein S38) [K16830]
mrps22 (128512911): small subunit ribosomal protein S22 [K17401]
mrps23 (128533416): small subunit ribosomal protein S23 [K17402]
mrps24 (128545801): small subunit ribosomal protein S24 [K17403]
mrps25 (128530225): small subunit ribosomal protein S25 [K17404]
mrps26 (128529140): small subunit ribosomal protein S26 [K17405]
mrps27 (128529720): small subunit ribosomal protein S27 [K17406]
mrps28 (128518551): small subunit ribosomal protein S28 [K17407]
dap3 (128520061): small subunit ribosomal protein S29 [K17408]
mrps30 (128509740): small subunit ribosomal protein S30 [K17409]
mrps31 (128512188): small subunit ribosomal protein S31 [K17410]
mrps33 (128534430): small subunit ribosomal protein S33 [K17411]
mrps34 (128544673): small subunit ribosomal protein S34 [K17412]
mrps35 (128542124): small subunit ribosomal protein S35 [K17413]
kgd4 (128530181): small subunit ribosomal protein S36 [K17414]
mrpl37 (128513516): large subunit ribosomal protein L37 [K17418]
mrpl38 (128540778): large subunit ribosomal protein L38 [K17419]
mrpl39 (128506735): large subunit ribosomal protein L39 [K17420]
mrpl41 (128509504): large subunit ribosomal protein L41 [K17422]
mrpl42 (128534047): large subunit ribosomal protein L42 [K17423]
mrpl43 (128541535): large subunit ribosomal protein L43 [K17424]
mrpl44 (128532769): large subunit ribosomal protein L44 [K17425; EC 3.1.26.-]
mrpl46 (128542573): large subunit ribosomal protein L46 [K17427]
mrpl47 (128526965): large subunit ribosomal protein L47 [K17428]
mrpl48 (128505575): large subunit ribosomal protein L48 [K17429]
mrpl49 (128505528): large subunit ribosomal protein L49 [K17430]
mrpl51 (128520745): large subunit ribosomal protein L51 [K17432]
mrpl52 (128524713): large subunit ribosomal protein L52 [K17433]
mrpl54 (128543111): large subunit ribosomal protein L54 [K17435]
mrpl55 (128529991): large subunit ribosomal protein L55 [K17436]
ptcd3 (128531546): pentatricopeptide repeat domain-containing protein 3 (small subunit ribosomal protein S39) [K17659]
AFL55_gr02 (25103324): mitochondrial 12S ribosomal RNA [K26191]
AFL55_gr01 (25103326): mitochondrial 16S ribosomal RNA [K26192]
